# Phytohormone action > brassinosteroid

Organism: Prasinoderma coloniale
Source: MapMan bin assignment (PLAZA 5.0)

Phytohormone action > brassinosteroid > biosynthesis (1):
PRCOL_00004633

Phytohormone action > brassinosteroid > perception and signal transduction (1):
- PRCOL_00005413

Identifier: 11.3
Parent bin: Phytohormone action
Child terms with annotated genes: Phytohormone action > brassinosteroid > biosynthesis (1); Phytohormone action > brassinosteroid > perception and signal transduction (1)
